Alpha-ribazole biosynthesis in Aureimonas pseudogalii

Class: Nucleoside biosynthesis. Proteins placed by automatic annotation (unreviewed entries).

Sub-pathway: alpha-ribazole from 5,6-dimethylbenzimidazole
Step 1 of 2: nicotinate-nucleotide--dimethylbenzimidazole phosphoribosyltransferase (EC 2.4.2.21). Genes: cobT (GGR04_003518, A0A7W6H6U8)
  5,6-dimethylbenzimidazole + nicotinate beta-D-ribonucleotide = alpha-ribazole 5'-phosphate + nicotinate + H(+) [RHEA:11196]
